Chorismate biosynthesis in Lutibacter profundi

Class: Metabolic intermediate biosynthesis. Proteins placed by automatic annotation (unreviewed entries).

Sub-pathway: chorismate from D-erythrose 4-phosphate and phosphoenolpyruvate
Step 3 of 7: 3-dehydroquinate dehydratase (EC 4.2.1.10). Genes: aroQ (Lupro_01350, A0A120IDY6)
  3-dehydroquinate = 3-dehydroshikimate + H2O [RHEA:21096]
Step 5 of 7: shikimate kinase (EC 2.7.1.71). Genes: aroK (Lupro_01765, A0A109RMZ4)
  shikimate + ATP = 3-phosphoshikimate + ADP + H(+) [RHEA:13121]
Step 6 of 7: 3-phosphoshikimate 1-carboxyvinyltransferase (EC 2.5.1.19). Genes: Lupro_10765 (A0A0X8G7Z9)
  3-phosphoshikimate + phosphoenolpyruvate = 5-O-(1-carboxyvinyl)-3-phosphoshikimate + phosphate [RHEA:21256]
Step 7 of 7: chorismate synthase (EC 4.2.3.5). Genes: aroC (Lupro_04295, A0A120IE45)
  5-O-(1-carboxyvinyl)-3-phosphoshikimate = chorismate + phosphate [RHEA:21020]
